# Amino acid metabolism > biosynthesis > shikimate family > shikimate pathway > 3-dehydroquinate synthase

Organism: Anthoceros agrestis
Source: MapMan bin assignment (PLAZA 5.0)

Genes assigned to this bin (1):
- AagrBONN_evm.TU.Sc2ySwM_340.387

Identifier: 4.1.5.1.2
Parent bin: Amino acid metabolism > biosynthesis > shikimate family > shikimate pathway
